Pathway: Teichoic acid biosynthesis - Bifidobacterium pseudocatenulatum
KEGG pathway bpsc00552
Organism: Bifidobacterium pseudocatenulatum (Prokaryotes > Bacteria > Actinomycetota > Bifidobacterium)
Projected from a reference pathway through KEGG orthologs, so not all of it need apply to this organism.
Class: Metabolism > Glycan biosynthesis and metabolism

Teichoic acids (TAs) are a class of cell surface glycopolymers found in the cell wall of Gram-positive bacteria. They are anionic polymers consisting of glycerol phosphate (GroP) or ribitol phosphate (RboP) repeat units linked by phosphodiester bonds. There are two types of teichoic acids: wall teichoic acid (WTA), which is attached to peptidoglycan by a disaccharide linkage unit, and lipoteichoic acid (LTA), which is attached to the plasma membrane by the Glc-DAG anchor. The repat units of both WTA and LTA may further be modified by glycosyl residues and/or D-alanine esters, generating structural variations.

[Reactions]
  di-trans,poly-cis-Undecaprenyl diphosphate => di-trans,poly-cis-Undecaprenyl phosphate. di-trans,poly-cis-Undecaprenyl diphosphate + H2O <=> di-trans,poly-cis-Undecaprenyl phosphate + Orthophosphate (R05627, EC 3.6.1.27). Catalysed by undecaprenyl-diphosphatase: BBPC_0949.
  UDP-N-acetyl-D-glucosamine + di-trans,poly-cis-Undecaprenyl phosphate => N-Acetyl-alpha-D-glucosaminyl-diphospho-ditrans,octacis-undecaprenol. UDP-N-acetyl-D-glucosamine + di-trans,poly-cis-Undecaprenyl phosphate <=> N-Acetyl-alpha-D-glucosaminyl-diphospho-ditrans,octacis-undecaprenol + UMP (R12859, EC 2.7.8.33). Catalysed by UDP-GlcNAc:undecaprenyl-phosphate/decaprenyl-phosphate GlcNAc-1-phosphate transferase: BBPC_0486.

[Compounds on the reference map, across all species]
UDP-N-acetyl-alpha-D-glucosamine; Choline; D-Alanine; CDP-choline; Phosphatidylglycerol; CDP-glycerol; Choline phosphate; 1,2-Diacyl-sn-glycerol; CDP-ribitol; di-trans,poly-cis-Undecaprenyl diphosphate; UDP-2-acetamido-4-dehydro-2,6-dideoxyglucose; di-trans,poly-cis-Undecaprenyl phosphate; N-Acetyl-beta-D-mannosaminyl-(1->4)-N-acetyl-alpha-D-glucosaminyl-diphospho-ditrans,octacis-undecaprenol; UDP-D-glucose; UDP-D-galactose; UDP-N-acetyl-D-glucosamine; UDP-N-acetyl-D-galactosamine; UDP-N-acetyl-D-mannosamine; beta-GlcNAc-P-undecaprenol; N-Acetyl-alpha-D-glucosaminyl-diphospho-ditrans,octacis-undecaprenol; 4-O-[(2R)-1-Glycerophospho]-N-acetyl-beta-D-mannosaminyl-(1->4)-N-acetyl-alpha-D-glucosaminyl-diphospho-ditrans,octacis-undecaprenol; PolyGroP-WTA; alpha-Glycosylated WTA; Und-PP-GlcNAc-ManNAc-GroP-RboP; PolyRboP-WTA; beta-Glycosylated WTA; (Ala)1 (Glc)1 (GlcNAc)1 (Gro)1 (ManNAc)1 (Rib-ol)2 (*)1 (P)3 (PP-Und)1; (GlcNAc)1 (Gro)2 (ManNAc)1 (P)2 (PP-Und)1; (GlcNAc)1 (Gro)2 (ManNAc)1 (Rib-ol)1 (*)1 (P)3 (PP-Und)1; alpha-O-GlcNAcylated WTA; (Ala)1 (GlcNAc)2 (Gro)2 (ManNAc)1 (Rib-ol)1 (*)1 (P)3 (PP-Und)1; beta-O-GlcNAcylated WTA; (Ala)1 (GlcNAc)2 (Gro)2 (ManNAc)1 (Rib-ol)1 (*)1 (P)3 (PP-Und)1; (GlcNAc)2 (Gro)2 (ManNAc)1 (Rib-ol)1 (*)1 (P)3 (PP-Und)1; (Ala)1 (GlcNAc)2 (Gro)2 (ManNAc)1 (Rib-ol)1 (*)1 (P)3 (PP-Und)1; (Ala)1 (Glc)1 (GlcNAc)1 (Gro)2 (ManNAc)1 (*)1 (P)2 (PP-Und)1; beta-Glc-DAG; Glc2-DAG; GroP-Glc2DAG; Polyglycerolphosphate lipoteichoic acid; (DAG)1 (Glc)2 (GlcNAc)1 (Gro)2 (*)1 (P)2; (Ala)1 (DAG)1 (Glc)2 (GlcNAc)1 (Gro)2 (*)1 (P)2; alpha-Glc-DAG; GalGlc-DAG; GroP-Gal-Glc-DAG; Polyglycerolphosphate lipoteichoic acid; Und-P-Gal; (DAG)1 (Gal)2 (Glc)1 (Gro)2 (*)1 (P)2; (Ala)1 (DAG)1 (Gal)2 (Glc)1 (Gro)2 (*)1 (P)2; UDP-AATGal; (FucNAc4N)1 (PP-Und)1; (FucNAc4N)1 (Glc)1 (PP-Und)1; (FucNAc4N)1 (Glc)1 (Rib-ol)1 (P)1 (PP-Und)1; (FucNAc4N)1 (GalNAc)1 (Glc)1 (Rib-ol)1 (P)1 (PP-Und)1; (FucNAc4N)1 (GalNAc)2 (Glc)1 (Rib-ol)1 (P)1 (PP-Und)1; (Cho)1 (FucNAc4N)1 (GalNAc)2 (Glc)1 (Rib-ol)1 (P)2 (PP-Und)1; (Cho)2 (FucNAc4N)1 (GalNAc)2 (Glc)1 (Rib-ol)1 (P)3 (PP-Und)1; (Cho)4 (FucNAc4N)2 (GalNAc)4 (Glc)2 (Rib-ol)2 (*)1 (P)6 (PP-Und)1; (Cho)4 (DAG)1 (FucNAc4N)2 (GalNAc)4 (Glc)3 (Rib-ol)2 (*)1 (P)6

[Related pathways]
  Glycerolipid metabolism; Terpenoid backbone biosynthesis
